A KEGG organism pathway
Organism: Candidatus Methylopumilus turicensis (Prokaryotes > Bacteria > Betaproteobacteria > Methylopumilus)
Genes are placed on KEGG's reference pathway by orthology. The organism may not use every step.

Genes
rpsA (BN1209_0590): 30S ribosomal protein S1 [K02945]
rpsB (BN1209_0848): 30S ribosomal subunit protein S2 [K02967]
rpsC (BN1209_0246): 30S ribosomal protein S3 [K02982]
rpsD (BN1209_0264): 30S ribosomal subunit protein S4 [K02986]
rpsE (BN1209_0257): 30S ribosomal protein S5 [K02988]
rpsF (BN1209_0779): 30S ribosomal subunit protein S6 [K02990]
rpsG (BN1209_0236): 30S ribosomal protein S7 [K02992]
rpsH (BN1209_0254): 30S ribosomal protein S8 [K02994]
rpsI (BN1209_0038): 30S ribosomal protein S9 [K02996]
rpsJ (BN1209_0239): 30S ribosomal protein S10 [K02946]
rpsK (BN1209_0263): 30S ribosomal protein S11 [K02948]
rpsL (BN1209_0235): 30S ribosomal protein S12 [K02950]
rpsM (BN1209_0262): 30S ribosomal protein S13 [K02952]
rpsN (BN1209_0253): 30S ribosomal protein S14 [K02954]
rpsO (BN1209_0053): 30S ribosomal protein S15 [K02956]
rpsP (BN1209_1594): 30S ribosomal protein S16 [K02959]
rpsQ (BN1209_0249): 30S ribosomal protein S17 [K02961]
rpsR (BN1209_0781): 30S ribosomal protein S18 [K02963]
rpsS (BN1209_0244): 30S ribosomal protein S19 [K02965]
rpsT (BN1209_1485): 30S ribosomal subunit protein S20 [K02968]
rpsU (BN1209_1585): 30S ribosomal subunit protein S21 [K02970]
rplA (BN1209_0230): 50S ribosomal protein L1 [K02863]
rplB (BN1209_0243): 50S ribosomal protein L2 [K02886]
rplC (BN1209_0240): 50S ribosomal subunit protein L3 [K02906]
rplD (BN1209_0241): 50S ribosomal subunit protein L4 [K02926]
rplE (BN1209_0252): 50S ribosomal protein L5 [K02931]
rplF (BN1209_0255): 50S ribosomal subunit protein L6 [K02933]
rplL (BN1209_0232): 50S ribosomal protein L7/L12 [K02935]
rplI (BN1209_0782): 50S ribosomal subunit protein L9 [K02939]
rplJ (BN1209_0231): 50S ribosomal subunit protein L10 [K02864]
rplK (BN1209_0229): 50S ribosomal protein L11 [K02867]
rplM (BN1209_0037): 50S ribosomal protein L13 [K02871]
rplN (BN1209_0250): 50S ribosomal protein L14 [K02874]
rplO (BN1209_0259): 50S ribosomal subunit protein L15 [K02876]
rplP (BN1209_0247): 50S ribosomal protein L16 [K02878]
rplQ (BN1209_0266): 50S ribosomal protein L17 [K02879]
rplR (BN1209_0256): 50S ribosomal protein L18 [K02881]
rplS (BN1209_1591): 50S ribosomal subunit protein L19 [K02884]
rplT (BN1209_1146): 50S ribosomal protein L20, also posttranslational autoregulator [K02887]
rplU (BN1209_1491): 50S ribosomal subunit protein L21 [K02888]
rplV (BN1209_0245): 50S ribosomal protein L22 [K02890]
rplW (BN1209_0242): 50S ribosomal subunit protein L23 [K02892]
rplX (BN1209_0251): 50S ribosomal subunit protein L24 [K02895]
rplY (BN1209_0404): 50S ribosomal protein L25 [K02897]
rpmA (BN1209_1490): 50S ribosomal protein L27 [K02899]
rpmB (BN1209_0271): 50S ribosomal protein L28 [K02902]
rpmC (BN1209_0248): 50S ribosomal subunit protein L29 [K02904]
rpmD (BN1209_0258): 50S ribosomal protein L30 [K02907]
rpmE (BN1209_1556): 50S ribosomal subunit protein L31 [K02909]
rpmF (BN1209_0871): 50S ribosomal subunit protein L32 [K02911]
rpmG (BN1209_0270): 50S ribosomal protein L33 [K02913]
rpmI (BN1209_1147): 50S ribosomal subunit protein L35 [K02916]
rpmJ (BN1209CDS229311D): 50S ribosomal subunit protein L36 [K02919]
BN1209_16s_rRNA_1: ribosomal RNA 16S ribosomal RNA [K01977]
BN1209_16s_rRNA_2: ribosomal RNA 16S ribosomal RNA [K01977]
BN1209_23s_rRNA_1: ribosomal RNA 23S ribosomal RNA [K01980]
BN1209_23s_rRNA_2: ribosomal RNA 23S ribosomal RNA [K01980]
BN1209_5s_rRNA_1: ribosomal RNA 5S ribosomal RNA [K01985]
BN1209_5s_rRNA_2: ribosomal RNA 5S ribosomal RNA [K01985]

This pathway is Ribosome - Candidatus Methylopumilus turicensis.
KEGG pathway mbac03010
Class: Genetic Information Processing > Translation
